Trehalose biosynthesis in Neoroseomonas marina

Class: Glycan biosynthesis. Proteins placed by automatic annotation (unreviewed entries).

Member: trehalose-phosphatase (EC 3.1.3.12). Genes: otsB (GWK16_01830, A0A848E6C4)
  alpha,alpha-trehalose 6-phosphate + H2O = alpha,alpha-trehalose + phosphate [RHEA:23420]
